Organism: Telluria mixta ACM 1762, genome GCF_029223865.1 (Betaproteobacteria); 5 of 5 orthologous groups of one pathway present.

- GcvP1, Glycine cleavage system protein P (pyridoxal-binding), N-terminal domain (COG0403; EC 1.4.4.2): P0M04_RS21600 (WP_259447076.1, 959 aa)
  N(6)-[(R)-lipoyl]-L-lysyl-[glycine-cleavage complex H protein] + glycine + H(+) = N(6)-[(R)-S(8)-aminomethyldihydrolipoyl]-L-lysyl-[glycine-cleavage complex H protein] + CO2
- GcvP2, Glycine cleavage system protein P (pyridoxal-binding), C-terminal domain (COG1003; EC 1.4.4.2): P0M04_RS21600 (WP_259447076.1, 959 aa)
  N(6)-[(R)-lipoyl]-L-lysyl-[glycine-cleavage complex H protein] + glycine + H(+) = N(6)-[(R)-S(8)-aminomethyldihydrolipoyl]-L-lysyl-[glycine-cleavage complex H protein] + CO2
- GcvT, Glycine cleavage system protein T (aminomethyltransferase) (COG0404; EC 2.1.2.10): P0M04_RS21610 (WP_259447074.1, 374 aa)
  N(6)-[(R)-S(8)-aminomethyldihydrolipoyl]-L-lysyl-[protein] + (6S)-5,6,7,8-tetrahydrofolate = N(6)-[(R)-dihydrolipoyl]-L-lysyl-[protein] + (6R)-5,10-methylene-5,6,7,8-tetrahydrofolate + NH4(+)
- GcvH, Glycine cleavage system protein H (lipoate-binding) (COG0509): P0M04_RS21605 (WP_259447075.1, 126 aa)
- Lpd, Dihydrolipoyl dehydrogenase (COG1249; EC 1.8.1.4): P0M04_RS09965 (WP_259451950.1, 478 aa), P0M04_RS14265 (WP_259449915.1, 608 aa), P0M04_RS17395 (WP_259447820.1, 477 aa), P0M04_RS25705 (WP_259451414.1, 467 aa)
  N(6)-[(R)-dihydrolipoyl]-L-lysyl-[protein] + NAD(+) = N(6)-[(R)-lipoyl]-L-lysyl-[protein] + NADH + H(+)

Pathway or system: Glycine cleavage.
